Pathway: Primary immunodeficiency - Dipodomys merriami (Merriam's kangaroo rat)
KEGG pathway dmer05340
Organism: Dipodomys merriami (Merriam's kangaroo rat) (Eukaryotes > Animals > Mammals > Rodents)
The steps and any description are KEGG's general ones. This genome's genes are matched to them by orthology.
Only part of this genome's gene assignments is listed here.
Class: Human Diseases > Immune disease

[Genes]
  Ada (138805194): adenosine deaminase [K01488; EC 3.5.4.4]
  Cd40 (138805238): (RefSeq) tumor necrosis factor receptor superfamily member 5 isoform X1 [K03160]
  Cd40lg (138839331): (RefSeq) CD40 ligand [K03161]
  Ung (138808520): (RefSeq) uracil-DNA glycosylase isoform X1 [K03648; EC 3.2.2.27]
  138829806: uracil-DNA glycosylase-like [K03648; EC 3.2.2.27]
  Il2rg (138840271): (RefSeq) LOW QUALITY PROTEIN: cytokine receptor common subunit gamma [K05070]
  Il7r (138840724): (RefSeq) interleukin-7 receptor subunit alpha [K05072]
  Tnfrsf13b (138830400): (RefSeq) tumor necrosis factor receptor superfamily member 13B isoform X1 [K05150]
  Tap1 (138828187): (RefSeq) antigen peptide transporter 1 [K05653; EC 7.4.2.14]
  Tap2 (138828189): (RefSeq) antigen peptide transporter 2 [K05654; EC 7.4.2.14]
  Lck (138818076): lymphocyte cell-specific protein tyrosine kinase [K05856; EC 2.7.10.2]
  138804588: T-cell surface glycoprotein CD8 beta chain-like [K06459]
  Ptprc (138841209): receptor-type tyrosine-protein phosphatase C [K06478; EC 3.1.3.48]
  Icos (138824701): inducible T-cell co-stimulator [K06713]
  Ikbkg (138839958): inhibitor of nuclear factor kappa-B kinase subunit gamma [K07210]
  Zap70 (138804288): tyrosine-protein kinase ZAP-70 [K07360; EC 2.7.10.2]
  138807808: tyrosine-protein kinase ZAP-70 [K07360; EC 2.7.10.2]
  Btk (138840184): Bruton agammaglobulinemia tyrosine kinase [K07370; EC 2.7.10.2]
  138830110: B-cell linker protein [K07371]
  Ciita (138814535): MHC class II transactivator [K08060; EC 2.7.11.1]
  Rfxank (138817732): regulatory factor X-associated ankyrin-containing protein [K08062]
  Rfxap (138814316): regulatory factor X-associated protein [K08063]
  Aire (138831903): autoimmune regulator [K10603]
  Rag1 (138833970): V(D)J recombination-activating protein 1 [K10628; EC 2.3.2.27]
  Dclre1c (138805594): (RefSeq) protein artemis isoform X1 [K10887; EC 3.1.-.-]
  Rag2 (138833971): recombination-activating protein 2 [K10988]
  Jak3 (138817597): Janus kinase 3 [K11218; EC 2.7.10.2]
  138840938: calcium release-activated calcium channel protein 1 [K16056]
